Tetrahydrofolate interconversion in Lepeophtheirus salmonis

Class: One-carbon metabolism. Proteins placed by automatic annotation (unreviewed entries).

Member: glycine hydroxymethyltransferase (EC 2.1.2.1). Genes: LSAA_764 (A0A7R8CD65), LSAA_13007 (A0A7R8D5I8)
  (6R)-5,10-methylene-5,6,7,8-tetrahydrofolate + glycine + H2O = (6S)-5,6,7,8-tetrahydrofolate + L-serine [RHEA:15481]
